Pathway: Ascorbate and aldarate metabolism - Chryseotalea sp. WA131a
KEGG pathway chrw00053
Organism: Chryseotalea sp. WA131a (Prokaryotes > Bacteria > Bacteroidota > Chryseotalea)
Genes are placed on KEGG's reference pathway by orthology. The organism may not use every step.
Only part of this genome's gene assignments is listed here.
Class: Metabolism > Carbohydrate metabolism

## Reactions
  D-Glucuronolactone <=> D-Glucarate. D-Glucuronolactone + NAD+ + 2 H2O <=> D-Glucarate + NADH + H+ (R02957, EC 1.2.1.3). Catalysed by aldehyde dehydrogenase (NAD+): KA713_15010.
  2,5-Dioxopentanoate <=> 2-Oxoglutarate. 2,5-Dioxopentanoate + NADP+ + H2O <=> 2-Oxoglutarate + NADPH + H+ (R00264, EC 1.2.1.3). Catalysed by aldehyde dehydrogenase (NAD+): KA713_15010.
